Phosphotransferase system (PTS) - Sphingomonas suaedae
KEGG pathway ssua02060
Organism: Sphingomonas suaedae (Prokaryotes > Bacteria > Alphaproteobacteria > Sphingomonas)
The steps and any description are KEGG's general ones. This genome's genes are matched to them by orthology.
Class: Environmental Information Processing > Membrane transport

## Interactions and regulation (reference wiring, genes placed by orthology)
Key: -> activation, -| inhibition, => induced expression, =| repressed expression, --- binding, -+- dissociation, ..> indirect effect, -/- lost interaction, ... state change.
FPZ54_18880 [ptsH] -> FPZ54_17035 [nagE]; FPZ54_18885 [manXa] (phosphorylation)
FPZ54_18885 [manXa] is linked to D-Mannose 6-phosphate (relation type not given)
FPZ54_17035 [nagE] is linked to N-Acetyl-D-glucosamine 6-phosphate (relation type not given)
D-Mannose is linked to FPZ54_18885 [manXa] (relation type not given)
N-Acetyl-D-glucosamine is linked to FPZ54_17035 [nagE] (relation type not given)
Nitrogen is linked to FPZ54_14600 [ptsN] (relation type not given)

## Genes
FPZ54_18880: HPr family phosphocarrier protein [K02784]
FPZ54_17035: PTS N-acetyl-D-glucosamine transporter [K02804; EC 2.7.1.193]
FPZ54_18885: PTS sugar transporter subunit IIA [K02793; EC 2.7.1.191]
ptsP (FPZ54_17040): phosphoenolpyruvate--protein phosphotransferase [K23993; EC 2.7.3.9, 2.7.1.202]
ptsP (FPZ54_17515): phosphoenolpyruvate--protein phosphotransferase [K08484; EC 2.7.3.9]
FPZ54_14600: PTS lactose transporter subunit IIC [K02806; EC 2.7.1.-]
